LPS lipid A biosynthesis in Alysiella crassa

Class: Bacterial outer membrane biogenesis. Proteins placed by automatic annotation (unreviewed entries).

Member: glucosamine-1-phosphate N-acetyltransferase (EC 2.3.1.157); UDP-N-acetylglucosamine diphosphorylase (EC 2.7.7.23). Genes: glmU (NCTC10283_00657, A0A376BLK0)
  alpha-D-glucosamine 1-phosphate + acetyl-CoA = N-acetyl-alpha-D-glucosamine 1-phosphate + CoA + H(+) [RHEA:13725]
  N-acetyl-alpha-D-glucosamine 1-phosphate + UTP + H(+) = UDP-N-acetyl-alpha-D-glucosamine + diphosphate [RHEA:13509]
Member: UDP-3-O-(3-hydroxymyristoyl)glucosamine N-acyltransferase (EC 2.3.1.191). Genes: lpxD (NCTC10283_00346, A0A376BKV2)
  a UDP-3-O-[(3R)-3-hydroxyacyl]-alpha-D-glucosamine + a (3R)-hydroxyacyl-[ACP] = a UDP-2-N,3-O-bis[(3R)-3-hydroxyacyl]-alpha-D-glucosamine + holo-[ACP] + H(+) [RHEA:53836]
Member: lipid-A-disaccharide synthase (EC 2.4.1.182). Genes: lpxB (NCTC10283_00806, A0A376BLP8)
  a lipid X + a UDP-2-N,3-O-bis[(3R)-3-hydroxyacyl]-alpha-D-glucosamine = a lipid A disaccharide + UDP + H(+) [RHEA:67828]
